Organism: Haloarcula japonica DSM 6131. Proteins placed by automatic annotation (unreviewed entries).

Sub-pathway: (S)-tetrahydrodipicolinate from L-aspartate
Step 1 of 4: aspartate kinase (EC 2.7.2.4). Genes: C444_01346 (M0LM05)
  L-aspartate + ATP = 4-phospho-L-aspartate + ADP [RHEA:23776]
Step 3 of 4: 4-hydroxy-tetrahydrodipicolinate synthase (EC 4.3.3.7). Genes: dapA (C444_13462, M0LCX1)
  L-aspartate 4-semialdehyde + pyruvate = (2S,4S)-4-hydroxy-2,3,4,5-tetrahydrodipicolinate + H2O + H(+) [RHEA:34171]
Step 4 of 4: 4-hydroxy-tetrahydrodipicolinate reductase (EC 1.17.1.8). Genes: dapB (C444_13467, M0L8C1)
  (S)-2,3,4,5-tetrahydrodipicolinate + NADP(+) + H2O = (2S,4S)-4-hydroxy-2,3,4,5-tetrahydrodipicolinate + NADPH + H(+) [RHEA:35331]
  (S)-2,3,4,5-tetrahydrodipicolinate + NAD(+) + H2O = (2S,4S)-4-hydroxy-2,3,4,5-tetrahydrodipicolinate + NADH + H(+) [RHEA:35323]

Sub-pathway: L-lysine from DL-2,6-diaminopimelate
Step 1 of 1: diaminopimelate decarboxylase (EC 4.1.1.20). Genes: lysA (C444_13497, M0L886)
  meso-2,6-diaminopimelate + H(+) = L-lysine + CO2 [RHEA:15101]

Pathway: L-lysine biosynthesis via DAP pathway (amino-acid biosynthesis) in Haloarcula japonica DSM 6131.
